Quorum sensing - Robbsia andropogonis
KEGG pathway rand02024
Organism: Robbsia andropogonis (Prokaryotes > Bacteria > Betaproteobacteria > Robbsia)
Projected from a reference pathway through KEGG orthologs, so not all of it need apply to this organism.
Only part of this genome's gene assignments is listed here.
Class: Cellular Processes > Cellular community - prokaryotes

Genes
  aroG (ACQUFY_14035): 3-deoxy-7-phosphoheptulonate synthase [K01626; EC 2.5.1.54]
  trpE (ACQUFY_03590): anthranilate synthase component I [K01657; EC 4.1.3.27]
  ACQUFY_11310: ATP-binding cassette domain-containing protein [K01995]
  ACQUFY_11320: ABC transporter substrate-binding protein [K01999]
  ACQUFY_22250: ABC transporter substrate-binding protein [K01999]
  ACQUFY_09160: ABC transporter ATP-binding protein [K02052]
  ACQUFY_04710: ABC transporter permease [K02053]
  secB (ACQUFY_15700): preprotein translocase subunit SecB [K03071]
  secE (ACQUFY_16395): preprotein translocase subunit SecE [K03073]
  secG (ACQUFY_11640): preprotein translocase subunit SecG [K03075]
  secY (ACQUFY_16200): preprotein translocase subunit SecY [K03076]
  ffh (ACQUFY_04400): signal recognition particle subunit SRP54 [K03106; EC 3.6.5.4]
  ftsY (ACQUFY_15635): fused signal recognition particle receptor [K03110]
  yajC (ACQUFY_14135): preprotein translocase subunit YajC [K03210]
  hfq (ACQUFY_10040): host factor-I protein [K03666]
  ribD (ACQUFY_05345): diaminohydroxyphosphoribosylaminopyrimidine deaminase / 5-amino-6-(5-phosphoribosylamino)uracil reductase [K11752; EC 3.5.4.26, 1.1.1.193]
  ACQUFY_07200: efflux transporter outer membrane subunit [K18139]
